syringetin biosynthesis

Organism: Cannabis sativa Purple Kush
Source: Csativa_pkCyc enzyme list, placed on PMN pathways by enzyme name (computationally predicted pathway/genome database)

Identifier: PWY-5391
Pathway class: Flavonol Biosynthesis
Linked pathways: (+)-dihydrokaempferol -> flavonol biosynthesis
Evidence in the reference record: computational

Summary (from the reference record of this pathway):
General background: The 3',5'-methylated flavonol syringetin and its precursor myricetin has been found throughout the plant kingdom (e.g. [PMID 1367884] [PMID 10856635] [PMID 14690384] [PMID 15806302] but as for many other flavonoids the glycosylated derivatives occur more frequently than their aglycons. The occurrence of laricitrin, the 3'-monomethylated derivative of myricetin and direct precursor for syringetin has been verified during metabolic profiling in plants [PMID 17002441]. That demonstrates the existence of that compound (and its glucosides) on its own, indicating that laricitrin is not merely a transient intermediate of the pathway as assumed earlier. The pharmaceutical importance for human health has been demonstrated for many flavonols (for example pinobanksin biosynthesis, kaempferol glycoside biosynthesis (Arabidopsis), rutin biosynthesis). Similar reports exist with regard to myricetin and its methylated derivatives. The therapeutic potential of these compounds are considerable, as antioxidants as well as their use as anti-inflammatory, antiartherosclerotic and antithrombotic agents that have been revealed in related animal research (reviewed by [PMID 9251891]). Moreover, myricetin was found to reduce the danger of skin cancer, indicating its usefulness as an anticarcinogen [PMID 3128399]. About the pathway: The enzymatic step(s) representing the entry towards the biosynthetic route of syringetin are catalyzed by enzymes that form the intermediate dihydromyricetin. That is the first flavonol bearing three hydroxyl groups on the flavonoid B-ring. Dihydromyricetin is the branch point flavonol that is central to both the formation of syringetin and the biosynthesis of corresponding anthocyanins such as delphinidin (see anthocyanin biosynthesis (delphinidin 3-O-glucoside)) and derivatives thereof (e.g. petunidin, hirsutin, ternatin). The enzymes catalyzing the formation of dihydromyrecetin are cytochrome P450 dependent monooxygenases that either introduce two hydroxyl groups to dihydrokaempferol (flavonoid 3',5'-hydroxylases)(e.g. [PMID 10476065]) or form that compound using the successive interconnection of flavonoid 3'-hydroxylase (e.g. [PMID 10504566]) and flavonoid 3',5'-hydroxylase (e.g. [PMID 10567704]) via dihydroquercetin. The 2-oxoglutarate dependent flavonol synthase catalyzing the formation of flavonols from dihydroflavonols (EC 1.14.11.23) have been found in several plants [PMID 16556978] [PMID 12620339] [PMID 12782296] however the specific conversion of dihyromyricetin to myricetin remains to be corroborated. The final step in the pathway, the 3'- and 5'-O-methylation forming laricitrin and syringetin, respectively is carried out by a unique O-methyltransferase (CrOMT2) that catalyzes two consecutive methylation steps on the same substrate. It was demonstrated that dihydromyricetin was also a suitable substrate for this enzyme. The methylation pattern corresponds to the glycosides and anthocyanins found in Catharanthus roseus which supports the involvement of CrOMT2 in their biosynthesis [PMID 12482447].

Steps:
1. (+)-dihydrokaempferol + NADPH + dioxygen => (+)-taxifolin + NADP+ + H2O (EC 1.14.13.21; RXN-525)
   enzyme: flavonoid 3'-monooxygenase, encoded by PK11747.1, PK24087.1, PK02980.1, PK05650.1, PK16079.1, PK05009.1, PK18157.1, PK29041.1, PK09898.1, PK20399.1, PK20204.1
2. (+)-taxifolin + dioxygen + NADPH + H+ => (+)-dihydromyricetin + NADP+ + H2O (EC 1.14.13; RXN-13718)
   no enzyme is linked to this step in the database
3. (+)-dihydromyricetin + 2-oxoglutarate + dioxygen => myricetin + succinate + CO2 + H2O (EC 1.14.20.6; RXN-8450)
   no enzyme is linked to this step in the database
4. S-adenosyl-L-methionine + myricetin => H+ + laricitrin + S-adenosyl-L-homocysteine (EC 2.1.1.267; RXN-8451)
   no enzyme is linked to this step in the database
5. S-adenosyl-L-methionine + laricitrin => syringetin + S-adenosyl-L-homocysteine + H+ (EC 2.1.1.267; RXN-8452)
   no enzyme is linked to this step in the database

Genes (11): PK11747.1, PK24087.1, PK02980.1, PK05650.1, PK16079.1, PK05009.1, PK18157.1, PK29041.1, PK09898.1, PK20399.1, PK20204.1
